RNA polymerase in Promethearchaeum syntrophicum

Genome GCF_008000775.1 (Asgardarchaeota); 10 of 16 orthologous groups present.

- RpoA, DNA-directed RNA polymerase, alpha subunit/40 kD subunit (COG0202): DSAG12_RS07885 (WP_147662665.1, 280 aa)
- RpoB, DNA-directed RNA polymerase, beta subunit/140 kD subunit (COG0085): DSAG12_RS01880 (WP_147661517.1, 1128 aa)
- RpoC, DNA-directed RNA polymerase, beta' subunit/160 kD subunit (COG0086): DSAG12_RS19245 (WP_147664979.1, 452 aa)
- RpoF, DNA-directed RNA polymerase, subunit F (COG1460): DSAG12_RS04405 (WP_147661992.1, 119 aa)
- RpoZ, DNA-directed RNA polymerase, subunit K/omega (COG1758): DSAG12_RS07295 (WP_147662548.1, 97 aa)
- RPB5, DNA-directed RNA polymerase, subunit H, RpoH/RPB5 (COG2012): DSAG12_RS01875 (WP_147661516.1, 90 aa)
- RPB7, DNA-directed RNA polymerase, subunit E'/Rpb7 (COG1095): DSAG12_RS16855 (WP_147664463.1, 193 aa)
- RPB9, DNA-directed RNA polymerase, subunit M/Transcription elongation factor TFIIS (COG1594): DSAG12_RS06550 (WP_147662407.1, 801 aa), DSAG12_RS18850 (WP_162306847.1, 114 aa)
- RPB11, DNA-directed RNA polymerase, subunit L/RPAC2 (COG1761): DSAG12_RS00335 (WP_147661220.1, 162 aa)
- RPC10, DNA-directed RNA polymerase, subunit RPC12/RpoP, contains C4-type Zn-finger (COG1996): DSAG12_RS02915 (WP_147661712.1, 47 aa), DSAG12_RS18030 (WP_147664693.1, 359 aa)
Not found in this genome: RpoD (COG0568), RpoE (COG1595), RpoE (COG3343), RpoEps (COG5503), RpoN (COG1508), FliA (COG1191)
